# Protein biosynthesis > mRNA quality control > Exon Junction complex (EJC) > peripheral components > component SRm160

Organism: Trochodendron aralioides
Source: MapMan bin assignment (PLAZA 5.0)

Genes assigned to this bin (3):
- TAR636G0020
- TAR633G1610
- TAR636G0138

Identifier: 17.3.1.2.2
Parent bin: Protein biosynthesis > mRNA quality control > Exon Junction complex (EJC) > peripheral components
